# Vesicle trafficking > post-Golgi trafficking > vesicle tethering > TRAPP-II complex-specific components

Organism: Musa acuminata
Source: MapMan bin assignment (PLAZA 5.0)

Vesicle trafficking > post-Golgi trafficking > vesicle tethering > TRAPP-II complex-specific components > component TRS120/VAN4 (1):
Ma10_g30680

Vesicle trafficking > post-Golgi trafficking > vesicle tethering > TRAPP-II complex-specific components > component TRS130/CLUB (1):
Ma02_g04110

Vesicle trafficking > post-Golgi trafficking > vesicle tethering > TRAPP-II complex-specific components > component TRAPPC2L (3):
Ma01_g08330, Ma03_g00550, Ma10_g08480

Vesicle trafficking > post-Golgi trafficking > vesicle tethering > TRAPP-II complex-specific components > component TRAPPC13 (1):
Ma04_g21550

Vesicle trafficking > post-Golgi trafficking > vesicle tethering > TRAPP-II complex-specific components > plant-specific component TRIPP (2):
Ma05_g28170, Ma04_g07820

Identifier: 22.3.4.6
Parent bin: Vesicle trafficking > post-Golgi trafficking > vesicle tethering
Child terms with annotated genes: Vesicle trafficking > post-Golgi trafficking > vesicle tethering > TRAPP-II complex-specific components > component TRS120/VAN4 (1); Vesicle trafficking > post-Golgi trafficking > vesicle tethering > TRAPP-II complex-specific components > component TRS130/CLUB (1); Vesicle trafficking > post-Golgi trafficking > vesicle tethering > TRAPP-II complex-specific components > component TRAPPC2L (3); Vesicle trafficking > post-Golgi trafficking > vesicle tethering > TRAPP-II complex-specific components > component TRAPPC13 (1); Vesicle trafficking > post-Golgi trafficking > vesicle tethering > TRAPP-II complex-specific components > plant-specific component TRIPP (2)
